S-adenosylmethioninamine biosynthesis in Octodon degus

Class: Amine and polyamine biosynthesis. Proteins placed by automatic annotation (unreviewed entries).

Sub-pathway: S-adenosylmethioninamine from S-adenosyl-L-methionine
Step 1 of 1: adenosylmethionine decarboxylase (EC 4.1.1.50). Genes: LOC101571310 (A0A6P3FSU5), LOC101586676 (A0A6P3V9G3), LOC101562839 (A0A6P3VAJ6), LOC101577818 (A0A6P3VAR9), Amd1 (A0A6P6F0N1)
  S-adenosyl-L-methionine + H(+) = S-adenosyl 3-(methylsulfanyl)propylamine + CO2 [RHEA:15981]
